Type V secretion system in Sphaerotilus sulfidivorans D-507

Genome GCF_008329925.1 (Betaproteobacteria); 1 of 4 orthologous groups present.

- TamB, Autotransporter translocation and assembly protein TamB (COG2911): EWH46_RS11195 (WP_149503985.1, 1489 aa)
Not found in this genome: FhaC (COG2831), Hia (COG5295), EstA (COG5571)
